Organism: Secundilactobacillus similis DSM 23365 = JCM 2765. Proteins placed by automatic annotation (unreviewed entries).

Member: D-alanine--D-alanine ligase (EC 6.3.2.4). Genes: ddl (FD14_GL001093, A0A0R2EY23)
  2 D-alanine + ATP = D-alanyl-D-alanine + ADP + phosphate + H(+) [RHEA:11224]
Member: UDP-N-acetylmuramate dehydrogenase (EC 1.3.1.98). Genes: murB (FD14_GL001489, A0A0R2EYL1)
  UDP-N-acetyl-alpha-D-muramate + NADP(+) = UDP-N-acetyl-3-O-(1-carboxyvinyl)-alpha-D-glucosamine + NADPH + H(+) [RHEA:12248]
Member: glutamate racemase (EC 5.1.1.3). Genes: murI (FD14_GL001960, A0A0R2EQ98), murI (FD14_GL000994, A0A0R2EYS5)
  L-glutamate = D-glutamate [RHEA:12813]
Member: UDP-N-acetylmuramoyl-L-alanine--D-glutamate ligase (EC 6.3.2.9). Genes: murD (FD14_GL002581, A0A0R2FCF3)
  UDP-N-acetyl-alpha-D-muramoyl-L-alanine + D-glutamate + ATP = UDP-N-acetyl-alpha-D-muramoyl-L-alanyl-D-glutamate + ADP + phosphate + H(+) [RHEA:16429]
Member: UDP-N-acetylglucosamine 1-carboxyvinyltransferase (EC 2.5.1.7). Genes: murA (FD14_GL002391, A0A0R2ESJ1), murA (FD14_GL001160, A0A0R2F8X2)
  phosphoenolpyruvate + UDP-N-acetyl-alpha-D-glucosamine = UDP-N-acetyl-3-O-(1-carboxyvinyl)-alpha-D-glucosamine + phosphate [RHEA:18681]
Member: phospho-N-acetylmuramoyl-pentapeptide-transferase (EC 2.7.8.13). Genes: mraY (FD14_GL002580, A0A0R2FCP6)
  UDP-N-acetyl-alpha-D-muramoyl-L-alanyl-gamma-D-glutamyl-L-lysyl-D-alanyl-D-alanine + di-trans,octa-cis-undecaprenyl phosphate = Mur2Ac(oyl-L-Ala-gamma-D-Glu-L-Lys-D-Ala-D-Ala)-di-trans,octa-cis-undecaprenyl diphosphate + UMP [RHEA:21920]
Member: undecaprenyldiphospho-muramoylpentapeptide beta-N-acetylglucosaminyltransferase (EC 2.4.1.227). Genes: murG (FD14_GL002582, A0A0R2FCF7)
  Mur2Ac(oyl-L-Ala-gamma-D-Glu-L-Lys-D-Ala-D-Ala)-di-trans,octa-cis-undecaprenyl diphosphate + UDP-N-acetyl-alpha-D-glucosamine = beta-D-GlcNAc-(1->4)-Mur2Ac(oyl-L-Ala-gamma-D-Glu-L-Lys-D-Ala-D-Ala)-di-trans,octa-cis-undecaprenyl diphosphate + UDP + H(+) [RHEA:23192]
Member: UDP-N-acetylmuramate--L-alanine ligase (EC 6.3.2.8). Genes: murC (FD14_GL000339, A0A0R2FQ36)
  UDP-N-acetyl-alpha-D-muramate + L-alanine + ATP = UDP-N-acetyl-alpha-D-muramoyl-L-alanine + ADP + phosphate + H(+) [RHEA:23372]
Member: UDP-N-acetylmuramoyl-tripeptide--D-alanyl-D-alanine ligase (EC 6.3.2.10). Genes: murF (FD14_GL001155, A0A0R2EXW7)
  D-alanyl-D-alanine + UDP-N-acetyl-alpha-D-muramoyl-L-alanyl-gamma-D-glutamyl-meso-2,6-diaminopimelate + ATP = UDP-N-acetyl-alpha-D-muramoyl-L-alanyl-gamma-D-glutamyl-meso-2,6-diaminopimeloyl-D-alanyl-D-alanine + ADP + phosphate + H(+) [RHEA:28374]
  UDP-N-acetyl-alpha-D-muramoyl-L-alanyl-gamma-D-glutamyl-L-lysine + D-alanyl-D-alanine + ATP = UDP-N-acetyl-alpha-D-muramoyl-L-alanyl-gamma-D-glutamyl-L-lysyl-D-alanyl-D-alanine + ADP + phosphate + H(+) [RHEA:16085]
Member: lipid II isoglutaminyl synthase (glutamine-hydrolyzing) (EC 6.3.5.13); glutaminase (EC 3.5.1.2). Genes: gatD (FD14_GL002371, A0A0R2EYG6)
  beta-D-GlcNAc-(1->4)-Mur2Ac(oyl-L-Ala-gamma-D-Glu-L-Lys-D-Ala-D-Ala)-di-trans,octa-cis-undecaprenyl diphosphate + L-glutamine + ATP + H2O = beta-D-GlcNAc-(1->4)-Mur2Ac(oyl-L-Ala-D-isoglutaminyl-L-Lys-D-Ala-D-Ala)-di-trans,octa-cis-undecaprenyl diphosphate + L-glutamate + ADP + phosphate + H(+) [RHEA:57928]
  L-glutamine + H2O = L-glutamate + NH4(+) [RHEA:15889]
Member: lipid II isoglutaminyl synthase (glutamine-hydrolyzing) (EC 6.3.5.13). Genes: murT (FD14_GL002372, A0A0R2EPG1)
  beta-D-GlcNAc-(1->4)-Mur2Ac(oyl-L-Ala-gamma-D-Glu-L-Lys-D-Ala-D-Ala)-di-trans,octa-cis-undecaprenyl diphosphate + L-glutamine + ATP + H2O = beta-D-GlcNAc-(1->4)-Mur2Ac(oyl-L-Ala-D-isoglutaminyl-L-Lys-D-Ala-D-Ala)-di-trans,octa-cis-undecaprenyl diphosphate + L-glutamate + ADP + phosphate + H(+) [RHEA:57928]
  beta-D-GlcNAc-(1->4)-Mur2Ac(oyl-L-Ala-gamma-D-Glu-L-Lys-D-Ala-D-Ala)-di-trans,octa-cis-undecaprenyl diphosphate + ATP = beta-D-GlcNAc-(1->4)-Mur2Ac(oyl-L-Ala-gamma-D-O-P-Glu-L-Lys-D-Ala-D-Ala)-di-trans,octa-cis-undecaprenyl diphosphate + ADP [RHEA:59488]
  beta-D-GlcNAc-(1->4)-Mur2Ac(oyl-L-Ala-gamma-D-O-P-Glu-L-Lys-D-Ala-D-Ala)-di-trans,octa-cis-undecaprenyl diphosphate + NH4(+) = beta-D-GlcNAc-(1->4)-Mur2Ac(oyl-L-Ala-D-isoglutaminyl-L-Lys-D-Ala-D-Ala)-di-trans,octa-cis-undecaprenyl diphosphate + phosphate + H(+) [RHEA:57932]
Other members. Genes: FD14_GL002816 (A0A0R2ESD9), FD14_GL001146 (A0A0R2EY01), FD14_GL001298 (A0A0R2EZW6), FD14_GL002637 (A0A0R2FCC9), murE (FD14_GL003139, A0A0R2FEN7), FD14_GL000504 (A0A0R2FLG0)

Pathway: peptidoglycan biosynthesis (cell wall biogenesis) in Secundilactobacillus similis DSM 23365 = JCM 2765.
